# Glutathione metabolism - Pseudochrobactrum sp. XF203
KEGG pathway psxf00480
Organism: Pseudochrobactrum sp. XF203 (Prokaryotes > Bacteria > Alphaproteobacteria > Pseudochrobactrum)
The steps and any description are KEGG's general ones. This genome's genes are matched to them by orthology.
Class: Metabolism > Metabolism of other amino acids

[Glutathione biosynthesis, glutamate => glutathione (module M00118, complete in this genome)]
1. L-Glutamate => gamma-L-Glutamyl-L-cysteine. ATP + L-Glutamate + L-Cysteine <=> ADP + Orthophosphate + gamma-L-Glutamyl-L-cysteine (R00894, EC 6.3.2.2). Catalysed by glutamate---cysteine ligase: LDL70_03070.
2. gamma-L-Glutamyl-L-cysteine => Glutathione. ATP + gamma-L-Glutamyl-L-cysteine + Glycine <=> ADP + Orthophosphate + Glutathione (R00497, EC 6.3.2.3). Catalysed by glutathione synthase: gshB (LDL70_15400).

[Further reactions]
  5-Oxoproline => L-Glutamate. ATP + 5-Oxoproline + 2 H2O <=> ADP + Orthophosphate + L-Glutamate (R00251, EC 3.5.2.9). Catalysed by 5-oxoprolinase (ATP-hydrolysing): LDL70_11585.
  NADPH + Glutathione disulfide => NADP+ + Glutathione. 2 Glutathione + NADP+ <=> Glutathione disulfide + NADPH + H+ (R00115, EC 1.8.1.7). Catalysed by glutathione reductase (NADPH): gor (LDL70_05625).
  Glutathione => Cys-Gly + L-Glutamate. Glutathione + H2O <=> Cys-Gly + L-Glutamate (R00494, EC 3.4.19.13). Catalysed by gamma-glutamyltranspeptidase / glutathione hydrolase: LDL70_15815, LDL70_17545.
  Cys-Gly => Glycine + L-Cysteine. Cys-Gly + H2O <=> L-Cysteine + Glycine (R00899, EC 3.4.11.1, 3.4.11.2). Catalysed by leucyl aminopeptidase: LDL70_04730, LDL70_15655; aminopeptidase N: pepN (LDL70_04250).
  Glutathione + L-Amino acid => (5-L-Glutamyl)-L-amino acid + Cys-Gly. Glutathione + L-Amino acid <=> Cys-Gly + (5-L-Glutamyl)-L-amino acid (R01262, EC 2.3.2.2). Catalysed by gamma-glutamyltranspeptidase / glutathione hydrolase: LDL70_15815, LDL70_17545.
  RX + Glutathione => R-S-Glutathione. RX + Glutathione <=> Halide + R-S-Glutathione (R03522, EC 2.5.1.18). Catalysed by glutathione S-transferase: LDL70_04805, LDL70_06895, LDL70_10545, LDL70_12050.
  R-S-Glutathione => R-S-Cysteinylglycine + L-Glutamate. R-S-Glutathione + H2O <=> R-S-Cysteinylglycine + L-Glutamate (R03916, EC 2.3.2.2). Catalysed by gamma-glutamyltranspeptidase / glutathione hydrolase: LDL70_15815, LDL70_17545.
  R-S-Cysteinylglycine => S-Substituted L-cysteine + Glycine. R-S-Cysteinylglycine + H2O <=> S-Substituted L-cysteine + Glycine (R04951, EC 3.4.11.1, 3.4.11.2). Catalysed by leucyl aminopeptidase: LDL70_04730, LDL70_15655; aminopeptidase N: pepN.
  Glutathione <=> Cys-Gly + 5-Oxoproline (R11861, EC 4.3.2.7). Catalysed by glutathione-specific gamma-glutamylcyclotransferase: LDL70_14610.
  Glutathione => Glutathione disulfide. 2 Glutathione + ROOH <=> Glutathione disulfide + H2O + ROH (R12578, EC 1.11.1.27). Catalysed by glutaredoxin/glutathione-dependent peroxiredoxin: LDL70_03685.
  NADP+ => NADPH. Isocitrate + NADP+ <=> 2-Oxoglutarate + CO2 + NADPH + H+ (R00267, EC 1.1.1.42). Catalysed by isocitrate dehydrogenase: LDL70_06295.
  NADP+ => NADPH. 6-Phospho-D-gluconate + NADP+ <=> D-Ribulose 5-phosphate + CO2 + NADPH + H+ (R01528, EC 1.1.1.44). Catalysed by 6-phosphogluconate dehydrogenase: gndA (LDL70_11330).
  NADP+ => NADPH. beta-D-Glucose 6-phosphate + NADP+ <=> D-Glucono-1,5-lactone 6-phosphate + NADPH + H+ (R02736, EC 1.1.1.363, 1.1.1.49). Catalysed by glucose-6-phosphate 1-dehydrogenase: zwf (LDL70_02970).
  L-Ornithine => Putrescine. L-Ornithine <=> Putrescine + CO2 (R00670, EC 4.1.1.17). Catalysed by ornithine decarboxylase: LDL70_11340.

[Modules complete in this genome]
  Glutathione biosynthesis, glutamate => glutathione (M00118)
